Transport, Inner Membrane in Geobacter bemidjiensis Bem
Subsystem of EMBL GEMs Geobacter bemidjiensis Bem, a genome-scale metabolic model of Geobacter bemidjiensis Bem. It holds 130 reactions and 65 genes.
The model file names no subsystems; reactions are grouped by the subsystem or pathway that their identifiers have in BiGG, VMH, KEGG or MetaCyc, so a group may be only a fragment of its pathway.

reaction | equation | compartment | EC | gene rule | PMID
12DGR141tipp: 1,2 diacylglycerol transport via flipping (periplasm to cytoplasm, n-C14:1) | 1,2-Diacyl-sn-glycerol (ditetradec-7-enoyl, n-C14:1) [periplasm] => 1,2-Diacyl-sn-glycerol (ditetradec-7-enoyl, n-C14:1) [cytosol] | several | - | - | -
12DGR161tipp: 1,2 diacylglycerol transport via flipping (periplasm to cytoplasm, n-C16:1) | 1,2-Diacyl-sn-glycerol (dihexadec-9-enoyl, n-C16:1) [periplasm] => 1,2-Diacyl-sn-glycerol (dihexadec-9-enoyl, n-C16:1) [cytosol] | several | - | - | -
2AGPE120tipp: 2-Acyl-sn-glycero-3-phosphoethanolamine (n-C12:0) transporter via facilitated diffusion (periplasm) | 2-Acyl-sn-glycero-3-phosphoethanolamine (n-C12:0) [periplasm] => 2-Acyl-sn-glycero-3-phosphoethanolamine (n-C12:0) [cytosol] | several | - | - | -
2AGPE140tipp: 2-Acyl-sn-glycero-3-phosphoethanolamine (n-C14:0) transporter via facilitated diffusion (periplasm) | 2-Acyl-sn-glycero-3-phosphoethanolamine (n-C14:0) [periplasm] => 2-Acyl-sn-glycero-3-phosphoethanolamine (n-C14:0) [cytosol] | several | - | - | -
2AGPE141tipp: 2-Acyl-sn-glycero-3-phosphoethanolamine (n-C14:1) transporter via facilitated diffusion (periplasm) | 2-Acyl-sn-glycero-3-phosphoethanolamine (n-C14:1) [periplasm] => 2-Acyl-sn-glycero-3-phosphoethanolamine (n-C14:1) [cytosol] | several | - | - | -
2AGPE161tipp: 2-Acyl-sn-glycero-3-phosphoethanolamine (n-C16:1) transporter via facilitated diffusion (periplasm) | 2-Acyl-sn-glycero-3-phosphoethanolamine (n-C16:1) [periplasm] => 2-Acyl-sn-glycero-3-phosphoethanolamine (n-C16:1) [cytosol] | several | - | - | -
2AGPE181tipp: 2-Acyl-sn-glycero-3-phosphoethanolamine (n-C18:1) transporter via facilitated diffusion (periplasm) | 2-Acyl-sn-glycero-3-phosphoethanolamine (n-C18:1) [periplasm] => 2-Acyl-sn-glycero-3-phosphoethanolamine (n-C18:1) [cytosol] | several | - | - | -
2AGPG120tipp: 2-Acyl-sn-glycero-3-phosphoglycerol (n-C12:0) transporter via facilitated diffusion (periplasm) | 2-Acyl-sn-glycero-3-phosphoglycerol (n-C12:0) [periplasm] => 2-Acyl-sn-glycero-3-phosphoglycerol (n-C12:0) [cytosol] | several | - | - | -
2AGPG140tipp: 2-Acyl-sn-glycero-3-phosphoglycerol (n-C14:0) transporter via facilitated diffusion (periplasm) | 2-Acyl-sn-glycero-3-phosphoglycerol (n-C14:0) [periplasm] => 2-Acyl-sn-glycero-3-phosphoglycerol (n-C14:0) [cytosol] | several | - | - | -
2AGPG141tipp: 2-Acyl-sn-glycero-3-phosphoglycerol (n-C14:1) transporter via facilitated diffusion (periplasm) | 2-Acyl-sn-glycero-3-phosphoglycerol (n-C14:1) [periplasm] => 2-Acyl-sn-glycero-3-phosphoglycerol (n-C14:1) [cytosol] | several | - | - | -
2AGPG160tipp: 2-Acyl-sn-glycero-3-phosphoglycerol (n-C16:0) transporter via facilitated diffusion (periplasm) | 2-Acyl-sn-glycero-3-phosphoglycerol (n-C16:0) [periplasm] => 2-Acyl-sn-glycero-3-phosphoglycerol (n-C16:0) [cytosol] | several | - | - | -
2AGPG161tipp: 2-Acyl-sn-glycero-3-phosphoglycerol (n-C16:1) transporter via facilitated diffusion (periplasm) | 2-Acyl-sn-glycero-3-phosphoglycerol (n-C16:1) [periplasm] => 2-Acyl-sn-glycero-3-phosphoglycerol (n-C16:1) [cytosol] | several | - | - | -
2AGPG180tipp: 2-Acyl-sn-glycero-3-phosphoglycerol (n-C18:0) transporter via facilitated diffusion (periplasm) | 2-Acyl-sn-glycero-3-phosphoglycerol (n-C18:0) [periplasm] => 2-Acyl-sn-glycero-3-phosphoglycerol (n-C18:0) [cytosol] | several | - | - | -
2AGPG181tipp: 2-Acyl-sn-glycero-3-phosphoglycerol (n-C18:1) transporter via facilitated diffusion (periplasm) | 2-Acyl-sn-glycero-3-phosphoglycerol (n-C18:1) [periplasm] => 2-Acyl-sn-glycero-3-phosphoglycerol (n-C18:1) [cytosol] | several | - | - | -
3MBt2pp: H+/Isovalerate symport (periplasm) | H+ [periplasm] + 3-Methylbutanoic acid [periplasm] => H+ [cytosol] + 3-Methylbutanoic acid [cytosol] | several | - | WP_012529947.1 or WP_012531270.1 or WP_041263099.1 | -
3MBt4pp: Na+/Isovalerate symport (periplasm) | Sodium [periplasm] + 3-Methylbutanoic acid [periplasm] => Sodium [cytosol] + 3-Methylbutanoic acid [cytosol] | several | - | WP_012529947.1 or WP_012531270.1 or WP_041263099.1 | -
3OXOADPt_pp: 3OXOADPt LPAREN pp RPAREN | H+ [periplasm] + 3-Oxoadipate [periplasm] <=> H+ [cytosol] + 3-Oxoadipate [cytosol] | several | - | - | -
4HOXPACt2pp: 4 hydroxyphenylacetate transport in via proton symport periplasm | H+ [periplasm] + 4-Hydroxyphenylacetate [periplasm] => H+ [cytosol] + 4-Hydroxyphenylacetate [cytosol] | several | - | WP_012531332.1 or WP_012531599.1 | -
ACt2rpp: Acetate reversible transport via proton symport (periplasm) | Acetate [periplasm] + H+ [periplasm] <=> Acetate [cytosol] + H+ [cytosol] | several | - | WP_012529947.1 or WP_012531270.1 or WP_012531656.1 or WP_041263099.1 | -
ACt4pp: Na+/Acetate symport (periplasm) | Acetate [periplasm] + Sodium [periplasm] <=> Acetate [cytosol] + Sodium [cytosol] | several | - | WP_012529947.1 or WP_012531270.1 or WP_041263099.1 | -
ALAALAabcpp: D-alanyl-D-alanine (DalaDala) transport via ABC system (periplasm) | ATP [cytosol] + H2O [cytosol] + D-Alanyl-D-alanine [periplasm] => ADP [cytosol] + D-Alanyl-D-alanine [cytosol] + H+ [cytosol] + Phosphate [cytosol] | several | - | WP_012530870.1 and WP_012530871.1 and WP_012531072.1 and WP_012531073.1 and WP_012531074.1 | -
ASO3t4pp: Arsenite transporter via sodium antiport (periplasm) | Arsenite [cytosol] + Sodium [periplasm] => Sodium [cytosol] + Arsenite [periplasm] | several | - | WP_012530783.1 | -
ASPt2_2pp: Aspartate transport via proton symport (2 H) (periplasm) | L-Aspartate [periplasm] + 2 H+ [periplasm] => L-Aspartate [cytosol] + 2 H+ [cytosol] | several | - | WP_012531656.1 | -
ASPt2_3pp: L-asparate transport via proton symport (3 H) (periplasm) | L-Aspartate [periplasm] + 3 H+ [periplasm] => L-Aspartate [cytosol] + 3 H+ [cytosol] | several | - | WP_012531349.1 | -
BUTSO3abcpp: Butanesulfonate transport via ABC system (periplasm) | ATP [cytosol] + H2O [cytosol] + Butanesulfonate [periplasm] => ADP [cytosol] + Butanesulfonate [cytosol] + H+ [cytosol] + Phosphate [cytosol] | several | - | WP_012530165.1 and WP_012530166.1 and WP_012530167.1 | -
BUTt2rpp: Butyrate transport via proton symport, reversible (periplasm) | Butyrate (n-C4:0) [periplasm] + H+ [periplasm] <=> Butyrate (n-C4:0) [cytosol] + H+ [cytosol] | several | - | WP_012529947.1 or WP_012531270.1 or WP_041263099.1 | -
BUTt4pp: Butyrate transport via sodium symport (periplasm) | Butyrate (n-C4:0) [periplasm] + Sodium [periplasm] => Butyrate (n-C4:0) [cytosol] + Sodium [cytosol] | several | - | WP_012529947.1 or WP_012531270.1 or WP_041263099.1 | -
BZt1pp: Benzoate transport in via proton symport (periplasm) | H+ [periplasm] + Benzoate [periplasm] => H+ [cytosol] + Benzoate [cytosol] | several | - | WP_012531656.1 | -
CGLYabcpp: L-Cysteinylglycine (Cys-Gly) transport via ABC system (periplasm) | ATP [cytosol] + H2O [cytosol] + Cys-Gly [periplasm] => ADP [cytosol] + Cys-Gly [cytosol] + H+ [cytosol] + Phosphate [cytosol] | several | - | WP_012530870.1 and WP_012530871.1 and WP_012531072.1 and WP_012531073.1 and WP_012531074.1 | -
CO2tpp: CO2 transporter via diffusion (periplasm) | CO2 [periplasm] <=> CO2 [cytosol] | several | - | none (spontaneous) | -
CRESt2ipp: P-cresol transport out via proton antiport (periplasm) | P-Cresol [cytosol] + H+ [periplasm] => H+ [cytosol] + P-Cresol [periplasm] | several | - | - | -
CUabcpp: Copper transport via ABC system (periplasm) | ATP [cytosol] + H2O [cytosol] + Cu2+ [periplasm] => ADP [cytosol] + Cu2+ [cytosol] + H+ [cytosol] + Phosphate [cytosol] | several | 3.6.3.4 | WP_012531961.1 and WP_012531962.1 and WP_012531963.1 | -
DALAt2pp: D-alanine transport in via proton symport (periplasm) | D-Alanine [periplasm] + H+ [periplasm] => D-Alanine [cytosol] + H+ [cytosol] | several | - | - | -
ETHSO3abcpp: Ethanesulfonate transport via ABC system (periplasm) | ATP [cytosol] + H2O [cytosol] + Ethanesulfonate [periplasm] => ADP [cytosol] + Ethanesulfonate [cytosol] + H+ [cytosol] + Phosphate [cytosol] | several | - | (WP_012528868.1 and WP_012529124.1 and WP_012530927.1) or (WP_012530165.1 and WP_012530166.1 and WP_012530167.1) | -
ETOHtrpp: Ethanol reversible transport via diffusion (periplasm) | Ethanol [periplasm] <=> Ethanol [cytosol] | several | - | none (spontaneous) | -
FACOAL40It2pp: Fatty-acid--CoA ligase (isobutanoate transport via vectoral Co-A coupling) | ATP [cytosol] + Coenzyme A [cytosol] + H+ [periplasm] + Isobutyrate [periplasm] => AMP [cytosol] + H+ [cytosol] + Diphosphate [cytosol] + Isobutyryl-CoA [cytosol] | several | - | WP_012529516.1 | -
FACOAL40t2pp: Fatty-acid--CoA ligase (butanoate transport via vectoral Co-A coupling) | ATP [cytosol] + Coenzyme A [cytosol] + Butyrate (n-C4:0) [periplasm] + H+ [periplasm] => AMP [cytosol] + Butanoyl-CoA [cytosol] + H+ [cytosol] + Diphosphate [cytosol] | several | - | WP_012529516.1 | -
FACOAL50It2pp: Fatty-acid--CoA ligase (isovalerate transport via vectoral Co-A coupling) | ATP [cytosol] + Coenzyme A [cytosol] + H+ [periplasm] + 3-Methylbutanoic acid [periplasm] => AMP [cytosol] + H+ [cytosol] + Diphosphate [cytosol] + Isovaleryl-CoA [cytosol] | several | - | WP_012529516.1 | -
FE3Gabcpp: Iron (III) transport via ABC system (GTP) (periplasm) | GTP [cytosol] + H2O [cytosol] + Fe3+ [periplasm] => Fe3+ [cytosol] + GDP [cytosol] + H+ [cytosol] + Phosphate [cytosol] | several | - | WP_012530022.1 | -
FEENTERtpp: Enterochelin transport (secretion) | Enterochelin [cytosol] + H+ [periplasm] => H+ [cytosol] + Enterochelin [periplasm] | several | - | WP_012529654.1 | -
FUMt2_2pp: Fumarate transport via proton symport (2 H) (periplasm) | Fumarate [periplasm] + 2 H+ [periplasm] => Fumarate [cytosol] + 2 H+ [cytosol] | several | - | WP_012531656.1 | -
SUCFUMtpp: Succinate:fumarate antiporter (periplasm) | Succinate [cytosol] + Fumarate [periplasm] <=> Fumarate [cytosol] + Succinate [periplasm] | several | - | WP_012531349.1 | -
SUCCt2_2pp: Succinate transport via proton symport (2 H) (periplasm) | 2 H+ [periplasm] + Succinate [periplasm] => 2 H+ [cytosol] + Succinate [cytosol] | several | - | WP_012531656.1 | -
SUCCt2_3pp: Succintate transport via proton symport (3 H) (periplasm) | 3 H+ [periplasm] + Succinate [periplasm] => 3 H+ [cytosol] + Succinate [cytosol] | several | - | WP_012531349.1 | -
FUMt2_3pp: Fumarate transport via proton symport (3 H) (periplasm) | Fumarate [periplasm] + 3 H+ [periplasm] => Fumarate [cytosol] + 3 H+ [cytosol] | several | - | WP_012531349.1 | -
GALURt2rpp: D-galacturonate transport via proton symport, reversible (periplasm) | D-Galacturonate [periplasm] + H+ [periplasm] <=> D-Galacturonate [cytosol] + H+ [cytosol] | several | - | WP_012530648.1 | -
GLCURt2rpp: D-glucuronate transport via proton symport, reversible (periplasm) | D-Glucuronate [periplasm] + H+ [periplasm] <=> D-Glucuronate [cytosol] + H+ [cytosol] | several | - | WP_012530648.1 | -
GLYC3Pt6pp: Glycerol-3-phosphate : phosphate antiporter (periplasm) | Phosphate [cytosol] + Glycerol 3-phosphate [periplasm] => Glycerol 3-phosphate [cytosol] + Phosphate [periplasm] | several | - | - | -
GLYCtpp: Glycerol transport via channel (periplasm) | Glycerol [cytosol] <=> Glycerol [periplasm] | several | - | none (spontaneous) | -
GUAt2pp: Guanine transport in via proton symport (periplasm) | Guanine [periplasm] + H+ [periplasm] => Guanine [cytosol] + H+ [cytosol] | several | - | WP_085950335.1 | -
H2Otpp: H2O transport via diffusion (periplasm) | H2O [periplasm] <=> H2O [cytosol] | several | - | WP_012529671.1 (can also be spontaneous) | -
H2tpp: Hydrogen transport diffusion (periplasm) | H2 [periplasm] <=> H2 [cytosol] | several | - | none (spontaneous) | -
HXANt2pp: Hypoxanthine transport in via proton symport (periplasm) | H+ [periplasm] + Hypoxanthine [periplasm] => H+ [cytosol] + Hypoxanthine [cytosol] | several | - | WP_085950335.1 | -
ILEabcpp: L-isoleucine transport via ABC system (periplasm) | ATP [cytosol] + H2O [cytosol] + L-Isoleucine [periplasm] => ADP [cytosol] + H+ [cytosol] + L-Isoleucine [cytosol] + Phosphate [cytosol] | several | - | WP_012530618.1 and WP_012530619.1 and WP_012530620.1 and WP_012530621.1 and WP_085950342.1 | -
ISETACabcpp: Isethionate transport via ABC system (periplasm) | ATP [cytosol] + H2O [cytosol] + Isethionic acid [periplasm] => ADP [cytosol] + H+ [cytosol] + Isethionic acid [cytosol] + Phosphate [cytosol] | several | - | (WP_012528868.1 and WP_012529124.1 and WP_012530927.1) or (WP_012530165.1 and WP_012530166.1 and WP_012530167.1) | -
K2L4Aabcpp: KDO(2)-lipid IV A transport via ABC system (periplasm) | ATP [cytosol] + H2O [cytosol] + KDO(2)-lipid IV(A) [cytosol] => ADP [cytosol] + H+ [cytosol] + Phosphate [cytosol] + KDO(2)-lipid IV(A) [periplasm] | several | - | WP_012528474.1 or WP_012529225.1 or WP_012529279.1 | -
LEUabcpp: L-leucine transport via ABC system (periplasm) | ATP [cytosol] + H2O [cytosol] + L-Leucine [periplasm] => ADP [cytosol] + H+ [cytosol] + L-Leucine [cytosol] + Phosphate [cytosol] | several | - | WP_012530618.1 and WP_012530619.1 and WP_012530620.1 and WP_012530621.1 and WP_085950342.1 | -
MALt2_2pp: Malate transport via proton symport (2 H) (periplasm) | 2 H+ [periplasm] + L-Malate [periplasm] => 2 H+ [cytosol] + L-Malate [cytosol] | several | - | WP_012531656.1 | -
MALt2_3pp: Malate transport via proton symport (3 H) (periplasm) | 3 H+ [periplasm] + L-Malate [periplasm] => 3 H+ [cytosol] + L-Malate [cytosol] | several | - | WP_012531349.1 | -
MEOHtrpp: Methanol reversible transport via diffusion (periplasm) | Methanol [periplasm] <=> Methanol [cytosol] | several | - | none (spontaneous) | -
MSO3abcpp: Methanesulfonate transport via ABC system (periplasm) | ATP [cytosol] + H2O [cytosol] + Methanesulfonate [periplasm] => ADP [cytosol] + H+ [cytosol] + Methanesulfonate [cytosol] + Phosphate [cytosol] | several | - | (WP_012528868.1 and WP_012529124.1 and WP_012530927.1) or (WP_012530165.1 and WP_012530166.1 and WP_012530167.1) | -
NO3t2pp: Nitrate transport in via proton symport (periplasm) | H+ [periplasm] + Nitrate [periplasm] => H+ [cytosol] + Nitrate [cytosol] | several | - | - | -
OAAt2_2pp: Oxaloacetate transport via proton symport 2 H  periplasm | 2 H+ [periplasm] + Oxaloacetate [periplasm] => 2 H+ [cytosol] + Oxaloacetate [cytosol] | several | - | WP_012531656.1 or WP_012532360.1 | -
OROTt2_2pp: Orotate transport via proton symport (2 H) (periplasm) | 2 H+ [periplasm] + Orotate [periplasm] => 2 H+ [cytosol] + Orotate [cytosol] | several | - | WP_012531656.1 | -
PA120abcpp: Phosphatidate transport via ABC system (n-C12:0, periplasm) | ATP [cytosol] + H2O [cytosol] + 1,2-didodecanoyl-sn-glycerol 3-phosphate [cytosol] => ADP [cytosol] + H+ [cytosol] + Phosphate [cytosol] + 1,2-didodecanoyl-sn-glycerol 3-phosphate [periplasm] | several | - | WP_012528474.1 or WP_012529225.1 or WP_012529279.1 | -
PA140abcpp: Phosphatidate transport via ABC system (n-C14:0, periplasm) | ATP [cytosol] + H2O [cytosol] + 1,2-ditetradecanoyl-sn-glycerol 3-phosphate [cytosol] => ADP [cytosol] + H+ [cytosol] + Phosphate [cytosol] + 1,2-ditetradecanoyl-sn-glycerol 3-phosphate [periplasm] | several | - | WP_012528474.1 or WP_012529225.1 or WP_012529279.1 | -
PA141abcpp: Phosphatidate transport via ABC system (n-C14:1, periplasm) | ATP [cytosol] + H2O [cytosol] + 1,2-ditetradec-7-enoyl-sn-glycerol 3-phosphate [cytosol] => ADP [cytosol] + H+ [cytosol] + Phosphate [cytosol] + 1,2-ditetradec-7-enoyl-sn-glycerol 3-phosphate [periplasm] | several | - | WP_012528474.1 or WP_012529225.1 or WP_012529279.1 | -
PA160abcpp: Phosphatidate transport via ABC system (n-C16:0, periplasm) | ATP [cytosol] + H2O [cytosol] + 1,2-dihexadecanoyl-sn-glycerol 3-phosphate [cytosol] => ADP [cytosol] + H+ [cytosol] + Phosphate [cytosol] + 1,2-dihexadecanoyl-sn-glycerol 3-phosphate [periplasm] | several | - | WP_012528474.1 or WP_012529225.1 or WP_012529279.1 | -
PA161abcpp: Phosphatidate transport via ABC system (n-C16:1, periplasm) | ATP [cytosol] + H2O [cytosol] + 1,2-dihexadec-9-enoyl-sn-glycerol 3-phosphate [cytosol] => ADP [cytosol] + H+ [cytosol] + Phosphate [cytosol] + 1,2-dihexadec-9-enoyl-sn-glycerol 3-phosphate [periplasm] | several | - | WP_012528474.1 or WP_012529225.1 or WP_012529279.1 | -
PA180abcpp: Phosphatidate transport via ABC system (n-C18:0, periplasm) | ATP [cytosol] + H2O [cytosol] + 1,2-dioctadecanoyl-sn-glycerol 3-phosphate [cytosol] => ADP [cytosol] + H+ [cytosol] + Phosphate [cytosol] + 1,2-dioctadecanoyl-sn-glycerol 3-phosphate [periplasm] | several | - | WP_012528474.1 or WP_012529225.1 or WP_012529279.1 | -
PA181abcpp: Phosphatidate transport via ABC system (n-C18:1, periplasm) | ATP [cytosol] + H2O [cytosol] + 1,2-dioctadec-11-enoyl-sn-glycerol 3-phosphate [cytosol] => ADP [cytosol] + H+ [cytosol] + Phosphate [cytosol] + 1,2-dioctadec-11-enoyl-sn-glycerol 3-phosphate [periplasm] | several | - | WP_012528474.1 or WP_012529225.1 or WP_012529279.1 | -
PE120abcpp: Phosphatidylethanolamine transport via ABC system (n-C12:0, periplasm) | ATP [cytosol] + H2O [cytosol] + Phosphatidylethanolamine (didodecanoyl, n-C12:0) [cytosol] => ADP [cytosol] + H+ [cytosol] + Phosphate [cytosol] + Phosphatidylethanolamine (didodecanoyl, n-C12:0) [periplasm] | several | - | WP_012528474.1 or WP_012529225.1 or WP_012529279.1 | -
PE140abcpp: Phosphatidylethanolamine transport via ABC system (n-C14:0, periplasm) | ATP [cytosol] + H2O [cytosol] + Phosphatidylethanolamine (ditetradecanoyl, n-C14:0) [cytosol] => ADP [cytosol] + H+ [cytosol] + Phosphate [cytosol] + Phosphatidylethanolamine (ditetradecanoyl, n-C14:0) [periplasm] | several | - | WP_012528474.1 or WP_012529225.1 or WP_012529279.1 | -
PE141abcpp: Phosphatidylethanolamine transport via ABC system (n-C14:1, periplasm) | ATP [cytosol] + H2O [cytosol] + Phosphatidylethanolamine (ditetradec-7-enoyl, n-C14:1) [cytosol] => ADP [cytosol] + H+ [cytosol] + Phosphate [cytosol] + Phosphatidylethanolamine (ditetradec-7-enoyl, n-C14:1) [periplasm] | several | - | WP_012528474.1 or WP_012529225.1 or WP_012529279.1 | -
PE160abcpp: Phosphatidylethanolamine transport via ABC system (n-C16:0, periplasm) | ATP [cytosol] + H2O [cytosol] + Phosphatidylethanolamine (dihexadecanoyl, n-C16:0) [cytosol] => ADP [cytosol] + H+ [cytosol] + Phosphate [cytosol] + Phosphatidylethanolamine (dihexadecanoyl, n-C16:0) [periplasm] | several | - | WP_012528474.1 or WP_012529225.1 or WP_012529279.1 | -
PE161abcpp: Phosphatidylethanolamine transport via ABC system (n-C16:1, periplasm) | ATP [cytosol] + H2O [cytosol] + Phosphatidylethanolamine (dihexadec-9enoyl, n-C16:1) [cytosol] => ADP [cytosol] + H+ [cytosol] + Phosphate [cytosol] + Phosphatidylethanolamine (dihexadec-9enoyl, n-C16:1) [periplasm] | several | - | WP_012528474.1 or WP_012529225.1 or WP_012529279.1 | -
PE180abcpp: Phosphatidylethanolamine transport via ABC system (n-C18:0, periplasm) | ATP [cytosol] + H2O [cytosol] + Phosphatidylethanolamine (dioctadecanoyl, n-C18:0) [cytosol] => ADP [cytosol] + H+ [cytosol] + Phosphate [cytosol] + Phosphatidylethanolamine (dioctadecanoyl, n-C18:0) [periplasm] | several | - | WP_012528474.1 or WP_012529225.1 or WP_012529279.1 | -
PE181abcpp: Phosphatidylethanolamine transport via ABC system (n-C18:1, periplasm) | ATP [cytosol] + H2O [cytosol] + Phosphatidylethanolamine (dioctadec-11-enoyl, n-C18:1) [cytosol] => ADP [cytosol] + H+ [cytosol] + Phosphate [cytosol] + Phosphatidylethanolamine (dioctadec-11-enoyl, n-C18:1) [periplasm] | several | - | WP_012528474.1 or WP_012529225.1 or WP_012529279.1 | -
PG120abcpp: Phosphatidylglycerol transport via ABC system (n-C12:0, periplasm) | ATP [cytosol] + H2O [cytosol] + Phosphatidylglycerol (didodecanoyl, n-C12:0) [cytosol] => ADP [cytosol] + H+ [cytosol] + Phosphate [cytosol] + Phosphatidylglycerol (didodecanoyl, n-C12:0) [periplasm] | several | - | WP_012528474.1 or WP_012529225.1 or WP_012529279.1 | -
PG140abcpp: Phosphatidylglycerol transport via ABC system (n-C14:0, periplasm) | ATP [cytosol] + H2O [cytosol] + Phosphatidylglycerol (ditetradecanoyl, n-C14:0) [cytosol] => ADP [cytosol] + H+ [cytosol] + Phosphate [cytosol] + Phosphatidylglycerol (ditetradecanoyl, n-C14:0) [periplasm] | several | - | WP_012528474.1 or WP_012529225.1 or WP_012529279.1 | -
PG141abcpp: Phosphatidylglycerol transport via ABC system (n-C14:1, periplasm) | ATP [cytosol] + H2O [cytosol] + Phosphatidylglycerol (ditetradec-7-enoyl, n-C14:1) [cytosol] => ADP [cytosol] + H+ [cytosol] + Phosphate [cytosol] + Phosphatidylglycerol (ditetradec-7-enoyl, n-C14:1) [periplasm] | several | - | WP_012528474.1 or WP_012529225.1 or WP_012529279.1 | -
PG160abcpp: Phosphatidylglycerol transport via ABC system (n-C16:0, periplasm) | ATP [cytosol] + H2O [cytosol] + Phosphatidylglycerol (dihexadecanoyl, n-C16:0) [cytosol] => ADP [cytosol] + H+ [cytosol] + Phosphate [cytosol] + Phosphatidylglycerol (dihexadecanoyl, n-C16:0) [periplasm] | several | - | WP_012528474.1 or WP_012529225.1 or WP_012529279.1 | -
PG161abcpp: Phosphatidylglycerol transport via ABC system (n-C16:1, periplasm) | ATP [cytosol] + H2O [cytosol] + Phosphatidylglycerol (dihexadec-9-enoyl, n-C16:1) [cytosol] => ADP [cytosol] + H+ [cytosol] + Phosphate [cytosol] + Phosphatidylglycerol (dihexadec-9-enoyl, n-C16:1) [periplasm] | several | - | WP_012528474.1 or WP_012529225.1 or WP_012529279.1 | -
PG180abcpp: Phosphatidylglycerol transport via ABC system (n-C18:0, periplasm) | ATP [cytosol] + H2O [cytosol] + Phosphatidylglycerol (dioctadecanoyl, n-C18:0) [cytosol] => ADP [cytosol] + H+ [cytosol] + Phosphate [cytosol] + Phosphatidylglycerol (dioctadecanoyl, n-C18:0) [periplasm] | several | - | WP_012528474.1 or WP_012529225.1 or WP_012529279.1 | -
PG181abcpp: Phosphatidylglycerol transport via ABC system (n-C18:1, periplasm) | ATP [cytosol] + H2O [cytosol] + Phosphatidylglycerol (dioctadec-11-enoyl, n-C18:1) [cytosol] => ADP [cytosol] + H+ [cytosol] + Phosphate [cytosol] + Phosphatidylglycerol (dioctadec-11-enoyl, n-C18:1) [periplasm] | several | - | WP_012528474.1 or WP_012529225.1 or WP_012529279.1 | -
PGP120abcpp: Phosphatidylglycerophosphate transport via ABC system (n-C12:0, periplasm) | ATP [cytosol] + H2O [cytosol] + Phosphatidylglycerophosphate (didodecanoyl, n-C12:0) [cytosol] => ADP [cytosol] + H+ [cytosol] + Phosphate [cytosol] + Phosphatidylglycerophosphate (didodecanoyl, n-C12:0) [periplasm] | several | - | WP_012528474.1 or WP_012529225.1 or WP_012529279.1 | -
PGP140abcpp: Phosphatidylglycerophosphate transport via ABC system (n-C14:0, periplasm) | ATP [cytosol] + H2O [cytosol] + Phosphatidylglycerophosphate (ditetradecanoyl, n-C14:0) [cytosol] => ADP [cytosol] + H+ [cytosol] + Phosphate [cytosol] + Phosphatidylglycerophosphate (ditetradecanoyl, n-C14:0) [periplasm] | several | - | WP_012528474.1 or WP_012529225.1 or WP_012529279.1 | -
PGP141abcpp: Phosphatidylglycerophosphate transport via ABC system (n-C14:1, periplasm) | ATP [cytosol] + H2O [cytosol] + Phosphatidylglycerophosphate (ditetradec-7-enoyl, n-C14:1) [cytosol] => ADP [cytosol] + H+ [cytosol] + Phosphate [cytosol] + Phosphatidylglycerophosphate (ditetradec-7-enoyl, n-C14:1) [periplasm] | several | - | WP_012528474.1 or WP_012529225.1 or WP_012529279.1 | -
PGP160abcpp: Phosphatidylglycerophosphate transport via ABC system (n-C16:0, periplasm) | ATP [cytosol] + H2O [cytosol] + Phosphatidylglycerophosphate (dihexadecanoyl, n-C16:0) [cytosol] => ADP [cytosol] + H+ [cytosol] + Phosphate [cytosol] + Phosphatidylglycerophosphate (dihexadecanoyl, n-C16:0) [periplasm] | several | - | WP_012528474.1 or WP_012529225.1 or WP_012529279.1 | -
PGP161abcpp: Phosphatidylglycerophosphate transport via ABC system (n-C16:1, periplasm) | ATP [cytosol] + H2O [cytosol] + Phosphatidylglycerophosphate (dihexadec-9-enoyl, n-C16:1) [cytosol] => ADP [cytosol] + H+ [cytosol] + Phosphate [cytosol] + Phosphatidylglycerophosphate (dihexadec-9-enoyl, n-C16:1) [periplasm] | several | - | WP_012528474.1 or WP_012529225.1 or WP_012529279.1 | -
PGP180abcpp: Phosphatidylglycerophosphate transport via ABC system (n-C18:0, periplasm) | ATP [cytosol] + H2O [cytosol] + Phosphatidylglycerophosphate (dioctadecanoyl, n-C18:0) [cytosol] => ADP [cytosol] + H+ [cytosol] + Phosphate [cytosol] + Phosphatidylglycerophosphate (dioctadecanoyl, n-C18:0) [periplasm] | several | - | WP_012528474.1 or WP_012529225.1 or WP_012529279.1 | -
PGP181abcpp: Phosphatidylglycerophosphate transport via ABC system (n-C18:1, periplasm) | ATP [cytosol] + H2O [cytosol] + Phosphatidylglycerophosphate (dioctadec-11-enoyl, n-C18:1) [cytosol] => ADP [cytosol] + H+ [cytosol] + Phosphate [cytosol] + Phosphatidylglycerophosphate (dioctadec-11-enoyl, n-C18:1) [periplasm] | several | - | WP_012528474.1 or WP_012529225.1 or WP_012529279.1 | -
PIt7ipp: Phosphate transport in via three Na+ symporter (periplasm) | 3 Sodium [periplasm] + Phosphate [periplasm] => 3 Sodium [cytosol] + Phosphate [cytosol] | several | - | WP_012530495.1 | -
PPA_1pp: Inorganic diphosphatase (one proton translocation) (periplasm) | H2O [cytosol] + Diphosphate [cytosol] => 2 Phosphate [cytosol] + H+ [periplasm] | several | 3.6.1.1 | WP_012529001.1 | -
PPAt2pp: H+/Propionate symporter (periplasm) | H+ [periplasm] + Propionate (n-C3:0) [periplasm] => H+ [cytosol] + Propionate (n-C3:0) [cytosol] | several | - | WP_012529947.1 or WP_012531270.1 or WP_041263099.1 | -
PPAt4pp: Na+/Propionate symporter (periplasm) | Sodium [periplasm] + Propionate (n-C3:0) [periplasm] => Sodium [cytosol] + Propionate (n-C3:0) [cytosol] | several | - | WP_012529947.1 or WP_012531270.1 or WP_041263099.1 | -
PPOHt2pp: Propanol transport in via proton symport (periplasm) | H+ [periplasm] + 1-Propanol [periplasm] => H+ [cytosol] + 1-Propanol [cytosol] | several | - | - | -
PROGLYabcpp: L-Prolinylglycine (Pro-Gly) transport via ABC system (periplasm) | ATP [cytosol] + H2O [cytosol] + L-Prolinylglycine [periplasm] => ADP [cytosol] + H+ [cytosol] + Phosphate [cytosol] + L-Prolinylglycine [cytosol] | several | - | WP_012530870.1 and WP_012530871.1 and WP_012531072.1 and WP_012531073.1 and WP_012531074.1 | -
PTRCabcpp: Putrescine transport via ABC system (periplasm) | ATP [cytosol] + H2O [cytosol] + Putrescine [periplasm] => ADP [cytosol] + H+ [cytosol] + Phosphate [cytosol] + Putrescine [cytosol] | several | 3.6.3.31 | WP_012529826.1 | -
PYRt2rpp: Pyruvate reversible transport via proton symport (periplasm) | H+ [periplasm] + Pyruvate [periplasm] <=> H+ [cytosol] + Pyruvate [cytosol] | several | - | WP_012529947.1 or WP_012531270.1 or WP_041263099.1 | -
PYRt4pp: Pyruvate transport via sodium symport | Sodium [periplasm] + Pyruvate [periplasm] => Sodium [cytosol] + Pyruvate [cytosol] | several | - | WP_012529947.1 or WP_012531270.1 or WP_041263099.1 | -
SO3abcpp: Sulfite transport via ABC system (periplasm) | ATP [cytosol] + H2O [cytosol] + Sulfite [periplasm] => ADP [cytosol] + H+ [cytosol] + Phosphate [cytosol] + Sulfite [cytosol] | several | - | WP_012530155.1 and WP_012530169.1 and WP_012530170.1 and WP_012530171.1 | -
SULFACabcpp: Sulfoacetate transport via ABC system (periplasm) | ATP [cytosol] + H2O [cytosol] + Sulfoacetate [periplasm] => ADP [cytosol] + H+ [cytosol] + Phosphate [cytosol] + Sulfoacetate [cytosol] | several | - | WP_012530165.1 and WP_012530166.1 and WP_012530167.1 | -
TARTRDtpp: D Tartrate facilitated transport periplasm | D-tartrate [periplasm] <=> D-tartrate [cytosol] | several | - | - | -
TARTt2_3pp: D-tartrate transport via proton symport (3 H) (periplasm) | 3 H+ [periplasm] + D-tartrate [periplasm] => 3 H+ [cytosol] + D-tartrate [cytosol] | several | - | WP_012531349.1 | -
TOLtpp: Toluene transport via diffusion | Toluene [periplasm] <=> Toluene [cytosol] | several | - | - | -
UHBZ1t_pp: UHBZ1t LPAREN pp RPAREN | H+ [periplasm] + 4-Hydroxybenzoate [periplasm] <=> 4-Hydroxybenzoate [cytosol] + H+ [cytosol] | several | - | - | -
VALabcpp: L-valine transport via ABC system (periplasm) | ATP [cytosol] + H2O [cytosol] + L-Valine [periplasm] => ADP [cytosol] + H+ [cytosol] + Phosphate [cytosol] + L-Valine [cytosol] | several | - | WP_012530618.1 and WP_012530619.1 and WP_012530620.1 and WP_012530621.1 and WP_085950342.1 | -
ASO4rt2rpp: Arsenate reversible transport via symport (periplasm) | H+ [periplasm] + Arsenate [periplasm] <=> Arsenate [cytosol] + H+ [cytosol] | several | - | WP_012532209.1 | -
ASO4t4pp: Arsenate transporter via sodium antiport (periplasm) | Arsenate [cytosol] + Sodium [periplasm] => Sodium [cytosol] + Arsenate [periplasm] | several | - | WP_012530783.1 | -
CD2t4pp: Cadmium (Cd+2) transport out via proton antiport (periplasm) | Cadmium [cytosol] + H+ [periplasm] + Potassium [periplasm] => H+ [cytosol] + Potassium [cytosol] + Cadmium [periplasm] | several | - | (WP_012530372.1 and WP_012530373.1 and WP_012530374.1 and WP_012530860.1) or (WP_012530372.1 and WP_012530373.1 and WP_012530374.1 and WP_012532118.1) or (WP_012530599.1 and WP_012530600.1 and WP_012530601.1 and WP_012530860.1) or (WP_012530599.1 and WP_012530600.1 and WP_012530601.1 and WP_012532118.1) | -
NH4t4pp: Ammonium transport out via K+ antiport (periplasm) | Potassium [cytosol] + Ammonium [periplasm] => Ammonium [cytosol] + Potassium [periplasm] | several | - | WP_012531561.1 or WP_085950337.1 | -
COBALTt4pp: Cobalt transport out via proton antiporter (periplasm) | Co2+ [cytosol] + H+ [periplasm] + Potassium [periplasm] => H+ [cytosol] + Potassium [cytosol] + Co2+ [periplasm] | several | - | (WP_012530372.1 and WP_012530373.1 and WP_012530374.1 and WP_012530860.1) or (WP_012530372.1 and WP_012530373.1 and WP_012530374.1 and WP_012532118.1) or (WP_012530599.1 and WP_012530600.1 and WP_012530601.1 and WP_012530860.1) or (WP_012530599.1 and WP_012530600.1 and WP_012530601.1 and WP_012532118.1) | -
FE2t4pp: Iron(II) transport out via antiport (periplasm) | Fe2+ [cytosol] + H+ [periplasm] + Potassium [periplasm] => H+ [cytosol] + Potassium [cytosol] + Fe2+ [periplasm] | several | - | (WP_012530372.1 and WP_012530373.1 and WP_012530374.1 and WP_012530860.1) or (WP_012530372.1 and WP_012530373.1 and WP_012530374.1 and WP_012532118.1) or (WP_012530599.1 and WP_012530600.1 and WP_012530601.1 and WP_012530860.1) or (WP_012530599.1 and WP_012530600.1 and WP_012530601.1 and WP_012532118.1) | -
FE2Gabcpp: Iron (II) transport via ABC system (GTP) (periplasm) | GTP [cytosol] + H2O [cytosol] + Fe2+ [periplasm] => Fe2+ [cytosol] + GDP [cytosol] + H+ [cytosol] + Phosphate [cytosol] | several | - | WP_012530022.1 | -
HKtpp: H+/K+ gastric/non-gastric P-ATPase and ABC ATPase (periplasm) | ATP [cytosol] + H2O [cytosol] + Potassium [periplasm] => ADP [cytosol] + Potassium [cytosol] + Phosphate [cytosol] + H+ [periplasm] | several | 3.6.3.12 | WP_012531035.1 and WP_012531036.1 and WP_012531037.1 | -
NI2t4pp: Nickel transport out via antiport (periplasm) | Nickel [cytosol] + H+ [periplasm] + Potassium [periplasm] => H+ [cytosol] + Potassium [cytosol] + Nickel [periplasm] | several | - | (WP_012530372.1 and WP_012530373.1 and WP_012530374.1 and WP_012530860.1) or (WP_012530372.1 and WP_012530373.1 and WP_012530374.1 and WP_012532118.1) or (WP_012530599.1 and WP_012530600.1 and WP_012530601.1 and WP_012530860.1) or (WP_012530599.1 and WP_012530600.1 and WP_012530601.1 and WP_012532118.1) | -
ZN2t4pp: Zinc transport out via antiport (periplasm) | Zinc [cytosol] + H+ [periplasm] + Potassium [periplasm] => H+ [cytosol] + Potassium [cytosol] + Zinc [periplasm] | several | - | (WP_012530372.1 and WP_012530373.1 and WP_012530374.1 and WP_012530860.1) or (WP_012530372.1 and WP_012530373.1 and WP_012530374.1 and WP_012532118.1) or (WP_012530599.1 and WP_012530600.1 and WP_012530601.1 and WP_012530860.1) or (WP_012530599.1 and WP_012530600.1 and WP_012530601.1 and WP_012532118.1) | -
CRO4abcpp: Chromate transport via ABC system (periplasm) | ATP [cytosol] + H2O [cytosol] + Chromate [periplasm] => ADP [cytosol] + H+ [cytosol] + Phosphate [cytosol] + Chromate [cytosol] | several | - | WP_012530155.1 and WP_012530169.1 and WP_012530170.1 and WP_012530171.1 | -
CRO4t3pp: Chromate transport out via proton antiport (cytoplasm to periplasm) | H+ [periplasm] + Chromate [cytosol] => H+ [cytosol] + Chromate [periplasm] | several | - | WP_012529148.1 and WP_012529149.1 | -
CYSabcpp: L-cysteine uptake via ABC system (periplasm) | ATP [cytosol] + H2O [cytosol] + L-Cysteine [periplasm] => ADP [cytosol] + L-Cysteine [cytosol] + H+ [cytosol] + Phosphate [cytosol] | several | 3.6.3.21 | - | -
CYStpp: L-cysteine export via facilitated transport | L-Cysteine [cytosol] => L-Cysteine [periplasm] | several | - | WP_012530734.1 | -
INDOLEt2pp: Indole transport via proton symport, irreversible (periplasm) | H+ [cytosol] + Indole [cytosol] => H+ [periplasm] + Indole [periplasm] | several | - | WP_012530802.1 or WP_012531693.1 or (WP_012530801.1 and WP_012530802.1) | -
INDOLEt2rpp: Indole transport via proton symport, reversible (periplasm) | H+ [periplasm] + Indole [periplasm] <=> H+ [cytosol] + Indole [cytosol] | several | - | - | -
LCTSt3ipp: Lactose transport via proton aniport (periplasm) | Lactose [cytosol] + H+ [periplasm] => H+ [cytosol] + Lactose [periplasm] | several | - | WP_012529216.1 | -
LCTStpp: Lactose transport via proton symport (periplasm) | H+ [periplasm] + Lactose [periplasm] <=> H+ [cytosol] + Lactose [cytosol] | several | - | - | -
MELIBt2pp: Melibiose transport in via symport (periplasm) | H+ [periplasm] + Melibiose [periplasm] => H+ [cytosol] + Melibiose [cytosol] | several | - | - | -
MELIBt3ipp: Melibiose transport in via antiport (periplasm) | Melibiose [cytosol] + H+ [periplasm] => H+ [cytosol] + Melibiose [periplasm] | several | - | WP_012529216.1 | -
THRt2pp: L-threonine efflux transport via proton antiport (periplasm) | L-Threonine [cytosol] + H+ [periplasm] => H+ [cytosol] + L-Threonine [periplasm] | several | - | WP_012532360.1 | -
THRt2rpp: L-threonine reversible transport via proton symport (periplasm) | H+ [periplasm] + L-Threonine [periplasm] <=> H+ [cytosol] + L-Threonine [cytosol] | several | - | - | -